7998 (GEMsforTrophicLevels): Eicosanoid metabolism
Organism: Ictalurus punctatus
58 reactions and 44 genes.

reaction | equation | compartment | EC | gene rule | PMID
HMR_8546 | (13E)-11alpha-hydroxy-9,15-dioxoprost-13-enoate + H+ + NADPH <-> NADP+ + prostaglandin E1 | cytosol | - | ENSIPUG00000002463 or ENSIPUG00000006121 or ENSIPUG00000008036 or ENSIPUG00000017810 or ENSIPUG00000020108 or ENSIPUG00000023296 | -
HMR_8547 | H2O + leukotriene C4 <-> glycine + leukotriene F4 | cytosol | - | - | -
HMR_8552 | H2O + LTD4 <-> glycine + leukotriene E4 | cytosol | - | - | -
HMR_8549 | H2O + leukotriene F4 <-> glutamate + leukotriene E4 | cytosol | - | - | -
HMR_8550 | GSH + leukotriene A4 -> leukotriene C4 | endoplasmic reticulum | 4.4.1.20 | ENSIPUG00000009679 | -
HMR_8548 | H2O + leukotriene C4 <-> glutamate + LTD4 | endoplasmic reticulum | 2.3.2.2 | ENSIPUG00000009717 or ENSIPUG00000012153 or ENSIPUG00000015865 or ENSIPUG00000021661 or ENSIPUG00000021689 or ENSIPUG00000021738 or ENSIPUG00000024684 or ENSIPUG00000024692 | -
HMR_8555 | arachidonate + H+ + NADPH + O2 -> 18-hydroxy-arachidonate + H2O + NADP+ | endoplasmic reticulum | 1.14.14.1 | ENSIPUG00000005315 | -
HMR_8556 | arachidonate + H+ + NADPH + O2 -> 10-HETE + H2O + NADP+ | endoplasmic reticulum | 1.14.14.1 | ENSIPUG00000014509 or ENSIPUG00000014611 or ENSIPUG00000014649 | -
HMR_8557 | arachidonate + H+ + NADPH + 2 O2 -> H2O + NADP+ + prostaglandin H2 | cytosol | 1.14.99.1 | ENSIPUG00000001192 or ENSIPUG00000017887 or ENSIPUG00000023922 | -
HMR_8558 | arachidonate + H+ + NADPH + 2 O2 -> H2O + NADP+ + prostaglandin H2 | endoplasmic reticulum | 1.14.99.1 | ENSIPUG00000001192 or ENSIPUG00000017887 or ENSIPUG00000023922 | -
HMR_8559 | prostaglandin D2 <-> prostaglandin H2 | endoplasmic reticulum | 5.3.99.2 | ENSIPUG00000020408 | -
HMR_8560 | prostaglandin E2 <-> prostaglandin H2 | endoplasmic reticulum | 5.3.99.3 | ENSIPUG00000006214 or ENSIPUG00000008525 or ENSIPUG00000015514 | -
HMR_8561 | 20-OH-LTB4 + O2 -> 20-COOH-LTB4 + H+ + H2O | endoplasmic reticulum | - | - | -
P450LTB4r: Cytochrome P450 Leukotriene B4 | 20-OH-LTB4 + NADPH + 1.5 O2 -> 20-COOH-LTB4 + 2 H2O + NADP+ | endoplasmic reticulum | - | - | 11160764, 2172735, 3001504
RE2051G: Phosphatidate Phosphatase | H2O + 1-lyso-2-arachidonoyl-phosphatidate <-> Pi + 2-arachidonoylglycerol | Golgi apparatus | 3.1.3.4 | ENSIPUG00000013461 or ENSIPUG00000014136 | 11641243
RE2051R: Phosphatidate Phosphatase | H2O + 1-lyso-2-arachidonoyl-phosphatidate <-> Pi + 2-arachidonoylglycerol | endoplasmic reticulum | 3.1.3.4 | ENSIPUG00000013461 or ENSIPUG00000014136 | 11641243
RE2050R: Prostaglandin-Endoperoxide Synthase | O2 + 2-arachidonoylglycerol -> 12-hydroperoxyeicosatetraenoate-glyceryl-ester | endoplasmic reticulum | 1.14.99.1 | ENSIPUG00000001192 or ENSIPUG00000017887 or ENSIPUG00000023922 | 12244105
RE2078M: RE2078 | prostaglandin E2 <-> H2O + prostaglandin A2 | mitochondria | - | - | 10200320, 234423
RE3554M: Glutathione Transferase | GSH + prostaglandin A2 <-> S-(PGA2)-glutathione | mitochondria | 2.5.1.18 | ENSIPUG00000000229 or ENSIPUG00000000237 or ENSIPUG00000016739 or ENSIPUG00000024027 | 9755286
RE3335M: Long-Chain-Fatty-Acid- Coenzyme A Ligase | 6,7-dihydro-5-oxo-12-epi-LTB4 + ATP + CoA <-> 5-oxo-12(R)-hydroxy-eicosa-(8E,10E,14Z)-trienoyl-CoA + AMP + PPi | mitochondria | 6.2.1.3 | ENSIPUG00000000524 or ENSIPUG00000010613 or ENSIPUG00000011919 or ENSIPUG00000015944 or ENSIPUG00000016471 or ENSIPUG00000023501 | 9784915
RE3335R: Long-Chain-Fatty-Acid- Coenzyme A Ligase | 6,7-dihydro-5-oxo-12-epi-LTB4 + ATP + CoA <-> 5-oxo-12(R)-hydroxy-eicosa-(8E,10E,14Z)-trienoyl-CoA + AMP + PPi | endoplasmic reticulum | 6.2.1.3 | ENSIPUG00000000524 or ENSIPUG00000010613 or ENSIPUG00000011919 or ENSIPUG00000015944 or ENSIPUG00000016471 or ENSIPUG00000023501 | 9784915
RE3335X: Long-Chain-Fatty-Acid- Coenzyme A Ligase | 6,7-dihydro-5-oxo-12-epi-LTB4 + ATP + CoA <-> 5-oxo-12(R)-hydroxy-eicosa-(8E,10E,14Z)-trienoyl-CoA + AMP + PPi | peroxisome | 6.2.1.3 | ENSIPUG00000000524 or ENSIPUG00000010613 or ENSIPUG00000011919 or ENSIPUG00000015944 or ENSIPUG00000016471 or ENSIPUG00000023501 | 9784915
RE3338C: 3-Hydroxyacyl Coenzyme A Dehydrogenase | NAD+ + 3(S),12(R)-dihydroxy-5-oxo-eicosa-(8E,10E,14Z)-trienoyl-CoA <-> H+ + NADH + 3,5-dioxo-12(R)-hydroxy-eicosa-(8E,10E,14Z)-trienoyl-CoA | cytosol | 1.1.1.35 | ENSIPUG00000012880 | 7649996
RE3339C: Palmitoyl Coenzyme A Hydrolase | H2O + 3-oxo-10(R)-hydroxy-octadeca-(6E,8E,12Z)-trienoyl-CoA <-> 3-oxo-10(R)-hydroxy-octadeca-(6E,8E,12Z)-trienoate + CoA + H+ | cytosol | 3.1.2.2 | ENSIPUG00000019348 or ENSIPUG00000019364 | 11673457
RE3340C: 3-Hydroxyacyl Coenzyme A Dehydrogenase | NAD+ + 3(S),12(S)-dihydroxy-5-oxo-eicosa-(8E,10E,14Z)-trienoyl-CoA <-> H+ + NADH + 3,5-dioxo-12(S)-hydroxy-eicosa-(8E,10E,14Z)-trienoyl-CoA | cytosol | 1.1.1.35 | ENSIPUG00000012880 | 7649996
RE3343C: Palmitoyl Coenzyme A Hydrolase | H2O + 3-oxo-10(S)-hydroxy-octadeca-(6E,8E,12Z)-trienoyl-CoA <-> 3-oxo-10(S)-hydroxy-octadeca-(6E,8E,12Z)-trienoate + CoA + H+ | cytosol | 3.1.2.2 | ENSIPUG00000019348 or ENSIPUG00000019364 | 11673457
RE3421M: RE3421 | prostaglandin J2 <-> delta-12-prostaglandin J2 | mitochondria | 1.5.1.29 | - | 11786541, 8521498
RE3534M: Glutathione Transferase | GSH + delta-12-prostaglandin J2 <-> S-(9-deoxy-delta9,12-PGD2)-glutathione | mitochondria | 2.5.1.18 | ENSIPUG00000000229 or ENSIPUG00000000237 or ENSIPUG00000016739 or ENSIPUG00000024027 | 9755286
RE3421R: RE3421 | prostaglandin J2 <-> delta-12-prostaglandin J2 | endoplasmic reticulum | - | - | 11786541, 8521498
RE3534R: Glutathione Transferase | delta-12-prostaglandin J2 + GSH <-> S-(9-deoxy-delta9,12-PGD2)-glutathione | endoplasmic reticulum | 2.5.1.18 | ENSIPUG00000011136 or ENSIPUG00000016739 | 9755286
RE3434C: Leukotriene-B4 20-Monooxygenase | 10,11-dihydro-12-epi-LTB4 + H+ + NADPH + O2 -> 20-OH-10,11-dihydro-LTB4 + H2O + NADP+ | cytosol | 1.14.13.30 | - | 8244977, 9862787
RE3434R: Leukotriene-B4 20-Monooxygenase | H+ + NADPH + O2 + 10,11-dihydro-12-epi-LTB4 -> 20-OH-10,11-dihydro-LTB4 + H2O + NADP+ | endoplasmic reticulum | 1.14.13.30 | ENSIPUG00000014509 or ENSIPUG00000014611 or ENSIPUG00000014649 | 8244977, 9862787
RE3444C: Palmitoyl Coenzyme A Hydrolase | H2O + 3(S),10(R)-OH-octadeca-6-trans-4,12-cis-trienoyl-CoA <-> CoA + H+ + 3(S),10(R)-OH-octadeca-6-trans-4,12-cis-trienoate | cytosol | 3.1.2.2 | ENSIPUG00000019348 or ENSIPUG00000019364 | 11673457
RE3446M: Long-Chain-Fatty-Acid- Coenzyme A Ligase | 10,11-dihydro-12-epi-LTB4 + ATP + CoA <-> 10,11-dihydro-LTB4-CoA + AMP + PPi | mitochondria | 6.2.1.3 | ENSIPUG00000000524 or ENSIPUG00000010613 or ENSIPUG00000011919 or ENSIPUG00000015944 or ENSIPUG00000016471 or ENSIPUG00000023501 | 9784915
RE3446R: Long-Chain-Fatty-Acid- Coenzyme A Ligase | ATP + CoA + 10,11-dihydro-12-epi-LTB4 <-> 10,11-dihydro-LTB4-CoA + AMP + PPi | endoplasmic reticulum | 6.2.1.3 | ENSIPUG00000000524 or ENSIPUG00000010613 or ENSIPUG00000011919 or ENSIPUG00000015944 or ENSIPUG00000016471 or ENSIPUG00000023501 | 9784915
RE3446X: Long-Chain-Fatty-Acid- Coenzyme A Ligase | 10,11-dihydro-12-epi-LTB4 + ATP + CoA <-> 10,11-dihydro-LTB4-CoA + AMP + PPi | peroxisome | 6.2.1.3 | ENSIPUG00000000524 or ENSIPUG00000010613 or ENSIPUG00000011919 or ENSIPUG00000015944 or ENSIPUG00000016471 or ENSIPUG00000023501 | 9784915
RE3448C: 3-Hydroxyacyl Coenzyme A Dehydrogenase | NAD+ + 3(S),5(S),12(R)-trihydroxy-eicosa-8-trans-6,14-cis-trienoyl-CoA <-> H+ + NADH + 3-oxo-5(S),12(R)-dihydroxy-eicosa-8-trans-6,14-cis-trienoyl-CoA | cytosol | 1.1.1.35 | ENSIPUG00000012880 | 11368003, 9862787
RE3449C | 3 arachidonate + 5 H+ + 5 O2- -> 3 9-peroxy-(5Z,7E,11Z,14Z)-eicosatetraenoate + 4 H2O | cytosol | - | - | 2123555
RE3452C | 3 arachidonate + 5 H+ + 5 O2- -> 3 12-peroxy-(5Z,8Z,10E,14Z)-eicosatetraenoate + 4 H2O | cytosol | - | - | 2123555
RE3455C | 4 arachidonate + 5 O2 -> 4 8-peroxy-(5Z,9E,11Z,14Z)-eicosatetraenoate + 2 H2O | cytosol | - | - | 2123555
RE3458C | 3 arachidonate + 5 H+ + 5 O2- -> 3 11-peroxy-(5Z,8Z,12E,14Z)-eicosatetraenoate + 4 H2O | cytosol | - | - | 2123555
RE3490C: RE3490 | 15(S)-HPETE <-> 15(S)-HEPE + H2O | cytosol | 3.1.2.2 | - | 11034610
RE3503N: Arachidonate 5-Lipoxygenase | O2 + (18R)-HEPE -> H2O + 5,6-epoxy,(18R)-HEPE | nucleus | 1.13.11.34 | ENSIPUG00000004930 | 11034610
RE3532M: Glutathione Transferase | GSH + 9-deoxy-delta12-PGD2 <-> S-(9-deoxy-delta12-PGD2)-glutathione | mitochondria | 2.5.1.18 | ENSIPUG00000000229 or ENSIPUG00000000237 or ENSIPUG00000016739 or ENSIPUG00000024027 | 9755286
RE3533M: Glutathione Transferase | GSH + prostaglandin J2 <-> S-(PGJ2)-glutathione | mitochondria | 2.5.1.18 | ENSIPUG00000000229 or ENSIPUG00000000237 or ENSIPUG00000016739 or ENSIPUG00000024027 | 9755286
RE3533R: Glutathione Transferase | GSH + prostaglandin J2 <-> S-(PGJ2)-glutathione | endoplasmic reticulum | 2.5.1.18 | ENSIPUG00000011136 or ENSIPUG00000016739 | 9755286
RE3535R: RE3535 | 2 H+ + prostaglandin D2 <-> H2O + 9-deoxy-delta12-PGD2 | endoplasmic reticulum | 1.13.11.34 | - | 9755286
RE3532R: Glutathione Transferase | GSH + 9-deoxy-delta12-PGD2 <-> S-(9-deoxy-delta12-PGD2)-glutathione | endoplasmic reticulum | 2.5.1.18 | ENSIPUG00000011136 or ENSIPUG00000016739 | 9755286
RE3554R: Glutathione Transferase | GSH + prostaglandin A2 <-> S-(PGA2)-glutathione | endoplasmic reticulum | 2.5.1.18 | ENSIPUG00000011136 or ENSIPUG00000016739 | 9755286
RE3557M: Glutathione Transferase | GSH + prostaglandin A1 <-> S-(PGA1)-glutathione | mitochondria | 2.5.1.18 | ENSIPUG00000000229 or ENSIPUG00000000237 or ENSIPUG00000016739 or ENSIPUG00000024027 | 9755286
RE3557R: Glutathione Transferase | GSH + prostaglandin A1 <-> S-(PGA1)-glutathione | endoplasmic reticulum | 2.5.1.18 | ENSIPUG00000011136 or ENSIPUG00000016739 | 9755286
RE3560C: Palmitoyl Coenzyme A Hydrolase | H2O + 18-CoA-18-oxo-dinor-LTB4 <-> CoA + H+ + omega-carboxy-trinor-LTB4 | cytosol | 3.1.2.2 | ENSIPUG00000019348 or ENSIPUG00000019364 | 11673457
RE3564C: 3-Hydroxyacyl Coenzyme A Dehydrogenase | NAD+ + 20-CoA-20-oxo-18r-hydroxy-LTB4 <-> H+ + NADH + 18,20-dioxo-20-CoA-LTB4 | cytosol | 1.1.1.35 | ENSIPUG00000012880 | 12054595
RE3587N: Prostaglandin-E Synthase | prostaglandin H1 <-> prostaglandin E1 | nucleus | 5.3.99.3 | ENSIPUG00000006214 | 9115911, 9732298
RE3596M: Carbonyl Reductase (NADPH) | H+ + NADPH + 12-oxo-20-carboxy-LTB4 <-> NADP+ + 12-oxo-10,11-dihydro-20-COOH-LTB4 | mitochondria | 1.1.1.184 | ENSIPUG00000002463 or ENSIPUG00000017810 | 8244977, 9862787
RE3596X: Carbonyl Reductase (NADPH) | H+ + NADPH + 12-oxo-20-carboxy-LTB4 <-> NADP+ + 12-oxo-10,11-dihydro-20-COOH-LTB4 | peroxisome | 1.1.1.184 | ENSIPUG00000002463 or ENSIPUG00000017810 | 8244977, 9862787
15KPROSTGF2c: Formation of 15-Keto-Prostaglandin F2A | NAD+ + prostaglandin F2alpha <-> H+ + NADH + 15-Keto-Prostaglandin F2A | cytosol | 1.1.1.141, 1.1.1.196 | ENSIPUG00000003061 | 21962087
TXB2c: Formation of Thromboxane B2 | H2O + thromboxane A2 <-> thromboxane B2 | cytosol | - | - | 21962087

Genes: ENSIPUG00000002463, ENSIPUG00000006121, ENSIPUG00000008036, ENSIPUG00000017810, ENSIPUG00000020108, ENSIPUG00000023296, ENSIPUG00000009717, ENSIPUG00000012153, ENSIPUG00000015865, ENSIPUG00000021661, ENSIPUG00000021689, ENSIPUG00000021738, ENSIPUG00000024684, ENSIPUG00000024692, ENSIPUG00000009679, ENSIPUG00000005315, ENSIPUG00000014509, ENSIPUG00000014611, ENSIPUG00000014649, ENSIPUG00000001192, ENSIPUG00000017887, ENSIPUG00000023922, ENSIPUG00000020408, ENSIPUG00000006214, ENSIPUG00000008525, ENSIPUG00000015514, ENSIPUG00000013461, ENSIPUG00000014136, ENSIPUG00000000524, ENSIPUG00000010613, ENSIPUG00000011919, ENSIPUG00000015944, ENSIPUG00000016471, ENSIPUG00000023501, ENSIPUG00000012880, ENSIPUG00000019348, ENSIPUG00000019364, ENSIPUG00000004930, ENSIPUG00000000229, ENSIPUG00000000237, ENSIPUG00000016739, ENSIPUG00000024027, ENSIPUG00000011136, ENSIPUG00000003061